Organism: Rattus norvegicus (translated from human by orthology)
Evidence: text mining, prediction, high-throughput screens or automatic expansion of pathway diagrams; not curated as such by hand

Text-mined or predicted regulation:
1. A6KB14 induces transcription of [this gene product] [GEREDB; PMID 18682398]
2. Bhlhe40 induces transcription of [this gene product] [GEREDB; PMID 12384505]
3. Ppard represses transcription of [this gene product] [GEREDB; PMID 16890607]
4. Runx3 induces transcription of [this gene product] [GEREDB; PMID 17089004]
5. Zeb1 (Zinc finger E-box-binding homeobox 1) represses transcription of [this gene product] [GEREDB; PMID 19948490]
6. Transcription factors without a cited paper, each regulates transcription of [this gene product]: A0A8I5ZMQ8, Gata3, Tfap2c [PAZAR, DoRothEA confidence D]; Hnf4a [ARACNe-GTEx, PAZAR, DoRothEA confidence D]

Target: A6JVX0
Identifier: A6JVX0